Heme A biosynthesis in Salipiger abyssi

Class: Porphyrin-containing compound metabolism. Proteins placed by automatic annotation (unreviewed entries).

Sub-pathway: heme A from heme O
Step 1 of 1: heme a synthase (EC 1.17.99.9). Genes: ctaA (Ga0080574_TMP3967, A0A1P8UY43)
  Fe(II)-heme o + 2 A + H2O = Fe(II)-heme a + 2 AH2 [RHEA:63388]
